Organism: Leptospira biflexa serovar Patoc strain 'Patoc 1 (Paris)'. Proteins placed by automatic annotation (unreviewed entries).

Member: purine-nucleoside phosphorylase (EC 2.4.2.1). Genes: LEPBI_I0071 (B0SJQ5)
  a purine D-ribonucleoside + phosphate = a purine nucleobase + alpha-D-ribose 1-phosphate [RHEA:19805]

Pathway: purine nucleoside salvage (purine metabolism) in Leptospira biflexa serovar Patoc strain 'Patoc 1 (Paris)'.
